# Viral life cycle - HIV-1 - Mycobacterium canettii CIPT 140070017
KEGG pathway mcz03250
Organism: Mycobacterium canettii CIPT 140070017 (Prokaryotes > Bacteria > Actinomycetota > Mycobacterium)
Derived from the reference map by orthology, which does not show that the pathway is active here.
Class: Genetic Information Processing > Information processing in viruses

[Genes]
  ppiA (BN45_10012): Putative peptidyl-prolyl cis-trans isomerase [K03767; EC 5.2.1.8]
